# Acarbose and validamycin biosynthesis - Achromobacter mucicolens
KEGG pathway amui00525
Organism: Achromobacter mucicolens (Prokaryotes > Bacteria > Betaproteobacteria > Achromobacter)
The steps and any description are KEGG's general ones. This genome's genes are matched to them by orthology.
Only part of this genome's gene assignments is listed here.
Class: Metabolism > Biosynthesis of other secondary metabolites

Reactions
* D-Glucose 1-phosphate => dTDP-glucose. dTTP + D-Glucose 1-phosphate <=> Diphosphate + dTDP-glucose (R02328, EC 2.7.7.24). Catalysed by glucose-1-phosphate thymidylyltransferase: rfbA (PE062_23005).
* dTDP-glucose => dTDP-4-oxo-6-deoxy-D-glucose. dTDP-glucose <=> dTDP-4-oxo-6-deoxy-D-glucose + H2O (R06513, EC 4.2.1.46). Catalysed by dTDP-glucose 4,6-dehydratase: rfbB (PE062_23010).
